Acetyl-CoA biosynthesis in Mycolicibacterium doricum

Class: Metabolic intermediate biosynthesis. Proteins placed by automatic annotation (unreviewed entries).

Sub-pathway: acetyl-CoA from acetate
Step 1 of 2: acetate kinase (EC 2.7.2.1). Genes: ackA (AWC01_07425, A0A1X1TEK6)
  acetate + ATP = acetyl phosphate + ADP [RHEA:11352]
Step 2 of 2: phosphate acetyltransferase (EC 2.3.1.8). Genes: AWC01_07420 (A0A1X1TET6)
  acetyl-CoA + phosphate = acetyl phosphate + CoA [RHEA:19521]
